Mureine biosynthesis in Methylocaldum marinum S8

Genome GCF_003584645.1 (Gammaproteobacteria); 10 of 11 orthologous groups present.

- MurA, UDP-N-acetylglucosamine enolpyruvyl transferase (COG0766; EC 2.5.1.7): sS8_RS10155 (WP_119629548.1, 421 aa)
- MurB, UDP-N-acetylmuramate dehydrogenase (COG0812; 1.3.1.98): sS8_RS22465 (WP_232020676.1, 290 aa)
- MurC, UDP-N-acetylmuramate-alanine ligase (COG0773; EC 6.3.2.8): sS8_RS04510 (WP_119628604.1, 466 aa), sS8_RS22460 (WP_119632960.1, 469 aa)
- MurD, UDP-N-acetylmuramoylalanine-D-glutamate ligase (COG0771; EC 6.3.2.9): sS8_RS22445 (WP_119631721.1, 461 aa)
- MurE, UDP-N-acetylmuramyl tripeptide synthase (COG0769; EC 6.3.2.13): sS8_RS22430 (WP_119631718.1, 504 aa)
- MurF, UDP-N-acetylmuramyl pentapeptide synthase (COG0770; EC 6.3.2.10): sS8_RS22435 (WP_119631719.1, 457 aa)
- Rfe, UDP-N-acetylmuramyl pentapeptide phosphotransferase/UDP-N-acetylglucosamine-1-phosphate transferase (COG0472; EC 2.7.8.13): sS8_RS01865 (WP_119628171.1, 540 aa), sS8_RS19645 (WP_119631248.1, 341 aa), sS8_RS22440 (WP_119631720.1, 360 aa), sS8_RS27380 (WP_119632533.1, 541 aa)
- MurG, UDP-N-acetylglucosamine:LPS N-acetylglucosamine transferase (COG0707; EC 2.4.1.227): sS8_RS06260 (WP_119628895.1, 390 aa), sS8_RS21625 (WP_119631576.1, 319 aa), sS8_RS22455 (WP_119631723.1, 358 aa)
- DdlA, D-alanine-D-alanine ligase (COG1181; EC 6.3.2.4): sS8_RS22470 (WP_119631725.1, 318 aa)
- Alr, Alanine racemase (COG0787; EC 5.1.1.1): sS8_RS06020 (WP_119628853.1, 360 aa)
Not found in this genome: MurI (COG0796)
